Organism: Mus musculus (translated from human by orthology)

Regulation collected from pathway and interaction resources:
- Ctnnb1 (Catenin beta-1) represses transcription of [this gene product] [TFactS; PMID 16959035]
- Tp53 (Cellular tumor antigen p53) induces transcription of [this gene product] [NTNU.Curated, RegNetwork, TRED, DoRothEA confidence D; PMID 10321740]

Target: Trp53i11
Identifier: Q4QQM4
Protein name: Tumor protein p53-inducible protein 11